UDP-N-acetyl-alpha-D-glucosamine biosynthesis in Candidatus Methanobinarius endosymbioticus

Class: Nucleotide-sugar biosynthesis. Proteins placed by automatic annotation (unreviewed entries).

Sub-pathway: UDP-N-acetyl-alpha-D-glucosamine from N-acetyl-alpha-D-glucosamine 1-phosphate
Step 1 of 1: UDP-N-acetylglucosamine diphosphorylase (EC 2.7.7.23); glucosamine-1-phosphate N-acetyltransferase (EC 2.3.1.157). Genes: glmU_2 (ALNOE001_10440, A0A366MC87)
  N-acetyl-alpha-D-glucosamine 1-phosphate + UTP + H(+) = UDP-N-acetyl-alpha-D-glucosamine + diphosphate [RHEA:13509]
  alpha-D-glucosamine 1-phosphate + acetyl-CoA = N-acetyl-alpha-D-glucosamine 1-phosphate + CoA + H(+) [RHEA:13725]
